Trehalose biosynthesis in Buchananella hordeovulneris

Class: Glycan biosynthesis. Proteins placed by automatic annotation (unreviewed entries).

Member: trehalose-phosphatase (EC 3.1.3.12). Genes: BSZ40_06105 (A0A1Q5PW83)
  alpha,alpha-trehalose 6-phosphate + H2O = alpha,alpha-trehalose + phosphate [RHEA:23420]
